Organism: Physcomitrella patens
Source: MossCyc enzyme list, placed on PMN pathways by enzyme name (computationally predicted pathway/genome database)

Reaction steps:
1. (3S)-2,3-epoxy-2,3-dihydrosqualene => cycloartenol (EC 5.4.99.8)
   enzyme: cycloartenol synthase, encoded by Pp3c18_20150

Genes (1): Pp3c18_20150

Pathway name: cycloartenol biosynthesis

Identifier: PWY-8028
Pathway class: Sterol Biosynthesis; Triterpenoid Biosynthesis
Linked pathways: cycloartenol -> ergosterol biosynthesis II; (3S)-2,3-epoxy-2,3-dihydrosqualene -> epoxysqualene biosynthesis
Evidence in the reference record: experimental
References: PMID 18154734

Summary (from the reference record of this pathway):
Oxidosqualene cyclases (OSCs) are among the most conserved sterol bosynthetic enzymes at the sequence level, and homologues have been detected in all species capable of sterol synthesis. There are two main types of sterols-producing OSCs based on the end product of the cyclization: EC 5.4.99.7, lanosterol synthase, which is found in animals, fungi, choanozoa, trypanosomatids, dinoflagellates, and some bacteria such as Methylococcus capsulatus; and EC 5.4.99.8, cycloartenol synthase, which is found in higher plants, red and green algae, amoebozoa, diatoms, euglenids, heterolobosea and some bacteria such as Stigmatella aurantiaca (see cycloartenol biosynthesis) [PMID 12519197, 24596261]. A rare third type is EC 5.4.99.47, parkeol synthase [PMID 21526825]. The reaction catalyzed by OSCs is remarkably complex [PMID 16754609]. The key steps in the cyclization include: 1. Positioning of squalene 2,3-epoxide in a prefolded configuration within the active site. 2. Protonation of the epoxide group by a catalytic acid. 3. Ring formation, during which cation intermediates are stabilized by cation–π interactions with aromatic residues of the active site, followed by migration of the cation out to C20. 4. Skeletal rearrangement via hydride- and methyl-shifts (largely spontaneous) as the proton migrates back to a region of high π-electron density around the B/C rings. 5. Deprotonation by basic residues to quench the final protosteryl cation; the position of the deprotonation determines the OSC product (lanosterol versus cycloartenol). It has been proposed that the ancestral sterol biosynthesis pathway produced cycloartenol as a final product, and that the evolution of the pathway beyond cycloartenol took place only as a result of the rising concentrations of oxygen in the atmosphere following the onset of photosynthesis [PMID 9383366].
